ecModel_batch (Yeast-Species-GEMs, ec_Saccharomyces_cerevisiae_GEM): Oxidative phosphorylation
Organism: Saccharomyces cerevisiae S288C
58 reactions and 86 genes.

- ADP [mitochondrion] + 3 H+ [cytoplasm] + phosphate [mitochondrion] → pmet_r_0226 [mitochondrion]. ATP synthase (arm), encoded by (ATP8 and ATP6 and OLI1 and ATP1 and ATP3 and ATP16 and ATP5 and TIM11 and ATP17 and ATP2 and ATP7 and ATP14 and ATP18 and ATP4 and ATP15) or (ATP8 and ATP6 and OLI1 and ATP1 and ATP3 and ATP16 and ATP5 and ATP17 and ATP2 and ATP7 and ATP14 and ATP18 and ATP4 and ATP15 and ATP20) or (ATP8 and ATP6 and OLI1 and ATP1 and ATP3 and ATP16 and ATP5 and TIM11 and ATP17 and ATP2 and ATP7 and ATP14 and ATP18 and ATP4 and ATP15 and ATP12 and ATP10 and ATP11 and ATP19 and VMA9).
- pmet_r_0226 [mitochondrion] + 1.634e-05 prot_P00830 [cytoplasm] + 1.634e-05 prot_P00854 [cytoplasm] + 1.634e-05 prot_P00856 [cytoplasm] + 1.634e-05 prot_P05626 [cytoplasm] + 1.634e-05 prot_P07251 [cytoplasm] + 1.634e-05 prot_P09457 [cytoplasm] + 1.634e-05 prot_P21306 [cytoplasm] + 1.634e-05 prot_P30902 [cytoplasm] + 1.634e-05 prot_P38077 [cytoplasm] + 1.634e-05 prot_P61829 [cytoplasm] + 1.634e-05 prot_P81449 [cytoplasm] + 1.634e-05 prot_P81450 [cytoplasm] + 1.634e-05 prot_Q06405 [cytoplasm] + 1.634e-05 prot_Q12165 [cytoplasm] + 1.634e-05 prot_Q12349 [cytoplasm] → ATP [mitochondrion] + 2 H+ [mitochondrion] + H2O [mitochondrion]. ATP synthase (No1), encoded by ATP8 and ATP6 and OLI1 and ATP1 and ATP3 and ATP16 and ATP5 and TIM11 and ATP17 and ATP2 and ATP7 and ATP14 and ATP18 and ATP4 and ATP15.
- pmet_r_0226 [mitochondrion] + 1.634e-05 prot_P00830 [cytoplasm] + 1.634e-05 prot_P00854 [cytoplasm] + 1.634e-05 prot_P00856 [cytoplasm] + 1.634e-05 prot_P05626 [cytoplasm] + 1.634e-05 prot_P07251 [cytoplasm] + 1.634e-05 prot_P09457 [cytoplasm] + 1.634e-05 prot_P21306 [cytoplasm] + 1.634e-05 prot_P30902 [cytoplasm] + 1.634e-05 prot_P38077 [cytoplasm] + 1.634e-05 prot_P61829 [cytoplasm] + 1.634e-05 prot_P81450 [cytoplasm] + 1.634e-05 prot_Q06405 [cytoplasm] + 1.634e-05 prot_Q12165 [cytoplasm] + 1.634e-05 prot_Q12349 [cytoplasm] + 1.634e-05 prot_Q12233 [cytoplasm] → ATP [mitochondrion] + 2 H+ [mitochondrion] + H2O [mitochondrion]. ATP synthase (No2), encoded by ATP8 and ATP6 and OLI1 and ATP1 and ATP3 and ATP16 and ATP5 and ATP17 and ATP2 and ATP7 and ATP14 and ATP18 and ATP4 and ATP15 and ATP20.
- pmet_r_0226 [mitochondrion] + 1.634e-05 prot_P00830 [cytoplasm] + 1.634e-05 prot_P00854 [cytoplasm] + 1.634e-05 prot_P00856 [cytoplasm] + 1.634e-05 prot_P05626 [cytoplasm] + 1.634e-05 prot_P07251 [cytoplasm] + 1.634e-05 prot_P09457 [cytoplasm] + 1.634e-05 prot_P21306 [cytoplasm] + 1.634e-05 prot_P30902 [cytoplasm] + 1.634e-05 prot_P38077 [cytoplasm] + 1.634e-05 prot_P61829 [cytoplasm] + 1.634e-05 prot_P81449 [cytoplasm] + 1.634e-05 prot_P81450 [cytoplasm] + 1.634e-05 prot_Q06405 [cytoplasm] + 1.634e-05 prot_Q12165 [cytoplasm] + 1.634e-05 prot_Q12349 [cytoplasm] + 1.634e-05 prot_P18496 [cytoplasm] + 1.634e-05 prot_P22135 [cytoplasm] + 1.634e-05 prot_P32453 [cytoplasm] + 1.634e-05 prot_P81451 [cytoplasm] + 1.634e-05 prot_Q3E7B6 [cytoplasm] → ATP [mitochondrion] + 2 H+ [mitochondrion] + H2O [mitochondrion]. ATP synthase (No3), encoded by ATP8 and ATP6 and OLI1 and ATP1 and ATP3 and ATP16 and ATP5 and TIM11 and ATP17 and ATP2 and ATP7 and ATP14 and ATP18 and ATP4 and ATP15 and ATP12 and ATP10 and ATP11 and ATP19 and VMA9.
- ATP + H2O → pmet_r_0227 in the cytoplasm. ATPase, cytosolic (arm), encoded by (PMP1 and PMP2 and PMA1) or (PMP1 and PMP2 and PMA2) or YND1.
- pmet_r_0227 [cytoplasm] + 9.2593e-05 prot_P05030 [cytoplasm] + 9.2593e-05 prot_P32903 [cytoplasm] + 9.2593e-05 prot_P40975 [cytoplasm] → ADP [cytoplasm] + H+ [extracellular] + phosphate [cytoplasm]. ATPase, cytosolic (No1), encoded by PMP1 and PMP2 and PMA1.
- pmet_r_0227 [cytoplasm] + 9.2593e-05 prot_P32903 [cytoplasm] + 9.2593e-05 prot_P40975 [cytoplasm] + 9.2593e-05 prot_P19657 [cytoplasm] → ADP [cytoplasm] + H+ [extracellular] + phosphate [cytoplasm]. ATPase, cytosolic (No2), encoded by PMP1 and PMP2 and PMA2.
- pmet_r_0227 [cytoplasm] + 3.23e-07 prot_P40009 [cytoplasm] → ADP [cytoplasm] + H+ [extracellular] + phosphate [cytoplasm]. ATPase, cytosolic (No3), encoded by YND1.
- farnesyl diphosphate [mitochondrion] + ferroheme b [mitochondrion] + H2O [mitochondrion] + 8.4175e-05 prot_P21592 [cytoplasm] → diphosphate [mitochondrion] + heme o [mitochondrion]. Heme O synthase (No1), encoded by COX10.
- diphosphate + H2O + 1.0684e-06 prot_P00817 → H+ + 2 phosphate in the cytoplasm. inorganic diphosphatase (No1), encoded by IPP1.
- diphosphate [mitochondrion] + H2O [mitochondrion] + 1.0684e-06 prot_P28239 [cytoplasm] → H+ [mitochondrion] + 2 phosphate [mitochondrion]. inorganic diphosphatase (No1), encoded by PPA2.
- ATP + H+ + H2O → pmet_r_1085 in the cytoplasm. V-ATPase, Golgi (arm), encoded by (VMA2 and VMA1 and VMA3 and VMA8 and VMA7 and VMA16 and VMA10 and VMA5 and VMA6 and STV1 and VMA4 and VMA11 and VMA13) or (VMA2 and VMA1 and VMA3 and VMA8 and VMA7 and VMA16 and VMA10 and VMA5 and VMA6 and VPH1 and VMA4 and VMA11 and VMA13).
- pmet_r_1085 [cytoplasm] + 7.1225e-07 prot_P16140 [cytoplasm] + 7.1225e-07 prot_P17255 [cytoplasm] + 7.1225e-07 prot_P22203 [cytoplasm] + 7.1225e-07 prot_P23968 [cytoplasm] + 7.1225e-07 prot_P25515 [cytoplasm] + 7.1225e-07 prot_P31412 [cytoplasm] + 7.1225e-07 prot_P32366 [cytoplasm] + 7.1225e-07 prot_P32610 [cytoplasm] + 7.1225e-07 prot_P32842 [cytoplasm] + 7.1225e-07 prot_P37296 [cytoplasm] + 7.1225e-07 prot_P39111 [cytoplasm] + 7.1225e-07 prot_P41807 [cytoplasm] + 7.1225e-07 prot_P48836 [cytoplasm] → ADP [cytoplasm] + 2 H+ [Golgi] + phosphate [cytoplasm]. V-ATPase, Golgi (No1), encoded by VMA2 and VMA1 and VMA3 and VMA8 and VMA7 and VMA16 and VMA10 and VMA5 and VMA6 and STV1 and VMA4 and VMA11 and VMA13.
- pmet_r_1085 [cytoplasm] + 7.1225e-07 prot_P16140 [cytoplasm] + 7.1225e-07 prot_P17255 [cytoplasm] + 7.1225e-07 prot_P22203 [cytoplasm] + 7.1225e-07 prot_P23968 [cytoplasm] + 7.1225e-07 prot_P25515 [cytoplasm] + 7.1225e-07 prot_P31412 [cytoplasm] + 7.1225e-07 prot_P32366 [cytoplasm] + 7.1225e-07 prot_P32610 [cytoplasm] + 7.1225e-07 prot_P32842 [cytoplasm] + 7.1225e-07 prot_P39111 [cytoplasm] + 7.1225e-07 prot_P41807 [cytoplasm] + 7.1225e-07 prot_P48836 [cytoplasm] + 7.1225e-07 prot_P32563 [cytoplasm] → ADP [cytoplasm] + 2 H+ [Golgi] + phosphate [cytoplasm]. V-ATPase, Golgi (No2), encoded by VMA2 and VMA1 and VMA3 and VMA8 and VMA7 and VMA16 and VMA10 and VMA5 and VMA6 and VPH1 and VMA4 and VMA11 and VMA13.
- ATP + H+ + H2O → pmet_r_1086 in the cytoplasm. V-ATPase, vacuole (arm), encoded by (VMA2 and VMA1 and VMA3 and VMA8 and VMA7 and VMA16 and VMA10 and VMA5 and VMA6 and STV1 and VMA4 and VMA11 and VMA13) or (VMA2 and VMA1 and VMA3 and VMA8 and VMA7 and VMA16 and VMA10 and VMA5 and VMA6 and VPH1 and VMA4 and VMA11 and VMA13).
- 7.1225e-07 prot_P16140 [cytoplasm] + 7.1225e-07 prot_P17255 [cytoplasm] + 7.1225e-07 prot_P22203 [cytoplasm] + 7.1225e-07 prot_P23968 [cytoplasm] + 7.1225e-07 prot_P25515 [cytoplasm] + 7.1225e-07 prot_P31412 [cytoplasm] + 7.1225e-07 prot_P32366 [cytoplasm] + 7.1225e-07 prot_P32610 [cytoplasm] + 7.1225e-07 prot_P32842 [cytoplasm] + 7.1225e-07 prot_P37296 [cytoplasm] + 7.1225e-07 prot_P39111 [cytoplasm] + 7.1225e-07 prot_P41807 [cytoplasm] + 7.1225e-07 prot_P48836 [cytoplasm] + pmet_r_1086 [cytoplasm] → ADP [cytoplasm] + 2 H+ [vacuole] + phosphate [cytoplasm]. V-ATPase, vacuole (No1), encoded by VMA2 and VMA1 and VMA3 and VMA8 and VMA7 and VMA16 and VMA10 and VMA5 and VMA6 and STV1 and VMA4 and VMA11 and VMA13.
- 7.1225e-07 prot_P16140 [cytoplasm] + 7.1225e-07 prot_P17255 [cytoplasm] + 7.1225e-07 prot_P22203 [cytoplasm] + 7.1225e-07 prot_P23968 [cytoplasm] + 7.1225e-07 prot_P25515 [cytoplasm] + 7.1225e-07 prot_P31412 [cytoplasm] + 7.1225e-07 prot_P32366 [cytoplasm] + 7.1225e-07 prot_P32610 [cytoplasm] + 7.1225e-07 prot_P32842 [cytoplasm] + 7.1225e-07 prot_P39111 [cytoplasm] + 7.1225e-07 prot_P41807 [cytoplasm] + 7.1225e-07 prot_P48836 [cytoplasm] + 7.1225e-07 prot_P32563 [cytoplasm] + pmet_r_1086 [cytoplasm] → ADP [cytoplasm] + 2 H+ [vacuole] + phosphate [cytoplasm]. V-ATPase, vacuole (No2), encoded by VMA2 and VMA1 and VMA3 and VMA8 and VMA7 and VMA16 and VMA10 and VMA5 and VMA6 and VPH1 and VMA4 and VMA11 and VMA13.
- acetyl-CoA + ACP1 → acetyl-ACP + coenzyme A in the mitochondrion. acetyl-CoA ACP transacylase, encoded by ACP1.
- acetyl-ACP + coenzyme A → acetyl-CoA + ACP1 in the mitochondrion. acetyl-CoA ACP transacylase (reversible), encoded by ACP1.
- malonyl-CoA [mitochondrion] + ACP1 [mitochondrion] + 2.7778e-06 prot_P32463 [cytoplasm] + 2.7778e-06 prot_Q12283 [cytoplasm] → carboxyacetyl-ACP [mitochondrion] + coenzyme A [mitochondrion]. malonyl-CoA-ACP transacylase (No1), encoded by ACP1 and MCT1.
- acetyl-ACP [mitochondrion] + carboxyacetyl-ACP [mitochondrion] + H+ [mitochondrion] + 5.0413e-07 prot_P32463 [cytoplasm] + 5.0413e-07 prot_P39525 [cytoplasm] → carbon dioxide [mitochondrion] + ACP1 [mitochondrion] + acetoacetyl-ACP [mitochondrion]. B-ketoacyl-ACP synthase (acetoacetyl-ACP) (No1), encoded by CEM1 and ACP1.
- carboxyacetyl-ACP [mitochondrion] + H+ [mitochondrion] + butanoyl-ACP [mitochondrion] + 5.0413e-07 prot_P32463 [cytoplasm] + 5.0413e-07 prot_P39525 [cytoplasm] → carbon dioxide [mitochondrion] + ACP1 [mitochondrion] + 3-oxo-hexanoyl-ACP [mitochondrion]. B-ketoacyl-ACP synthase (3-oxo-hexanoyl-ACP) (No1), encoded by CEM1 and ACP1.
- carboxyacetyl-ACP [mitochondrion] + H+ [mitochondrion] + hexanoyl-ACP [mitochondrion] + 5.0413e-07 prot_P32463 [cytoplasm] + 5.0413e-07 prot_P39525 [cytoplasm] → carbon dioxide [mitochondrion] + ACP1 [mitochondrion] + 3-oxo-octanoyl-ACP [mitochondrion]. B-ketoacyl-ACP synthase (3-oxo-octanoyl-ACP) (No1), encoded by CEM1 and ACP1.
- carboxyacetyl-ACP [mitochondrion] + coenzyme A [mitochondrion] + 0.00023148 prot_P32463 [cytoplasm] + 0.00023148 prot_Q12283 [cytoplasm] → malonyl-CoA [mitochondrion] + ACP1 [mitochondrion]. malonyl-CoA-ACP transacylase (reversible) (No1), encoded by ACP1 and MCT1.
- ferrocytochrome c + 1.266 H+ + 0.25 oxygen → pmet_r_0438 in the mitochondrion. ferrocytochrome-c:oxygen oxidoreductase (arm), encoded by (COX1 and COX2 and COX3 and COX9 and CYC7 and COX4 and COX13 and COX6 and COX5B and COX12 and COX8 and COX7) or (COX1 and COX2 and COX3 and COX9 and CYC7 and COX4 and COX13 and COX6 and COX5B and RIC1 and COX8 and COX7) or (COX1 and COX2 and COX3 and COX9 and CYC7 and COX4 and COX13 and COX6 and COX5A and COX12 and COX8 and COX7) or (COX1 and COX2 and COX3 and COX9 and CYC7 and COX4 and COX13 and COX6 and COX5A and RIC1 and COX8 and COX7) or (COX1 and COX2 and COX3 and COX9 and COX23 and COX20 and COX18 and YCR087C-A and COX11 and COX19) or (COX1 and COX2 and COX3 and COX9 and COX23 and COX20 and COX18 and COX16 and COX11 and COX19) or (COX1 and COX2 and COX3 and COX9 and CYC1 and COX4 and COX13 and COX6 and COX5B and COX12 and COX8 and COX7) or (COX1 and COX2 and COX3 and COX9 and CYC1 and COX4 and COX13 and COX6 and COX5B and RIC1 and COX8 and COX7) or (COX1 and COX2 and COX3 and COX9 and CYC1 and COX4 and COX13 and COX6 and COX5A and COX12 and COX8 and COX7) or (COX1 and COX2 and COX3 and COX9 and CYC1 and COX4 and COX13 and COX6 and COX5A and RIC1 and COX8 and COX7).
- 2.3148e-05 prot_P00045 [cytoplasm] + pmet_r_0438 [mitochondrion] + 2.3148e-05 prot_P00401 [cytoplasm] + 2.3148e-05 prot_P00410 [cytoplasm] + 2.3148e-05 prot_P00420 [cytoplasm] + 2.3148e-05 prot_P00425 [cytoplasm] + 2.3148e-05 prot_P00427 [cytoplasm] + 2.3148e-05 prot_P04037 [cytoplasm] + 2.3148e-05 prot_P04039 [cytoplasm] + 2.3148e-05 prot_P07255 [cytoplasm] + 2.3148e-05 prot_P10174 [cytoplasm] + 2.3148e-05 prot_P32799 [cytoplasm] + 2.3148e-05 prot_Q01519 [cytoplasm] → ferricytochrome c [mitochondrion] + 0.633 H+ [cytoplasm] + 0.5 H2O [mitochondrion]. ferrocytochrome-c:oxygen oxidoreductase (No1), encoded by COX1 and COX2 and COX3 and COX9 and CYC7 and COX4 and COX13 and COX6 and COX5B and COX12 and COX8 and COX7.
- 2 ferricytochrome c + 1.266 H+ + ubiquinol-6 → pmet_r_0439 in the mitochondrion. ubiquinol:ferricytochrome c reductase (arm), encoded by (COB and COR1 and QCR7 and RIP1 and CYC7 and QCR6 and QCR9 and QCR10 and QCR8 and CYT1 and QCR2) or (COB and COR1 and QCR7 and RIP1 and CYC1 and QCR6 and QCR9 and QCR10 and QCR8 and CYT1 and QCR2) or (BI3 and COR1 and QCR7 and RIP1 and CYC7 and QCR6 and QCR9 and QCR10 and QCR8 and CYT1 and QCR2) or (BI3 and COR1 and QCR7 and RIP1 and CYC1 and QCR6 and QCR9 and QCR10 and QCR8 and CYT1 and QCR2).
- 1.9425e-06 prot_P00045 [cytoplasm] + pmet_r_0439 [mitochondrion] + 1.9425e-06 prot_P00127 [cytoplasm] + 1.9425e-06 prot_P00128 [cytoplasm] + 1.9425e-06 prot_P00163 [cytoplasm] + 1.9425e-06 prot_P07143 [cytoplasm] + 1.9425e-06 prot_P07256 [cytoplasm] + 1.9425e-06 prot_P07257 [cytoplasm] + 1.9425e-06 prot_P08067 [cytoplasm] + 1.9425e-06 prot_P08525 [cytoplasm] + 1.9425e-06 prot_P22289 [cytoplasm] + 1.9425e-06 prot_P37299 [cytoplasm] → 2 ferrocytochrome c [mitochondrion] + 2.532 H+ [cytoplasm] + ubiquinone-6 [mitochondrion]. ubiquinol:ferricytochrome c reductase (No1), encoded by COB and COR1 and QCR7 and RIP1 and CYC7 and QCR6 and QCR9 and QCR10 and QCR8 and CYT1 and QCR2.
- 1.9425e-06 prot_P00044 [cytoplasm] + pmet_r_0439 [mitochondrion] + 1.9425e-06 prot_P00127 [cytoplasm] + 1.9425e-06 prot_P00128 [cytoplasm] + 1.9425e-06 prot_P00163 [cytoplasm] + 1.9425e-06 prot_P07143 [cytoplasm] + 1.9425e-06 prot_P07256 [cytoplasm] + 1.9425e-06 prot_P07257 [cytoplasm] + 1.9425e-06 prot_P08067 [cytoplasm] + 1.9425e-06 prot_P08525 [cytoplasm] + 1.9425e-06 prot_P22289 [cytoplasm] + 1.9425e-06 prot_P37299 [cytoplasm] → 2 ferrocytochrome c [mitochondrion] + 2.532 H+ [cytoplasm] + ubiquinone-6 [mitochondrion]. ubiquinol:ferricytochrome c reductase (No2), encoded by COB and COR1 and QCR7 and RIP1 and CYC1 and QCR6 and QCR9 and QCR10 and QCR8 and CYT1 and QCR2.
- 1.9425e-06 prot_P00045 [cytoplasm] + pmet_r_0439 [mitochondrion] + 1.9425e-06 prot_P00127 [cytoplasm] + 1.9425e-06 prot_P00128 [cytoplasm] + 1.9425e-06 prot_P07143 [cytoplasm] + 1.9425e-06 prot_P07256 [cytoplasm] + 1.9425e-06 prot_P07257 [cytoplasm] + 1.9425e-06 prot_P08067 [cytoplasm] + 1.9425e-06 prot_P08525 [cytoplasm] + 1.9425e-06 prot_P22289 [cytoplasm] + 1.9425e-06 prot_P37299 [cytoplasm] + 1.9425e-06 prot_Q9ZZW7 [cytoplasm] → 2 ferrocytochrome c [mitochondrion] + 2.532 H+ [cytoplasm] + ubiquinone-6 [mitochondrion]. ubiquinol:ferricytochrome c reductase (No3), encoded by BI3 and COR1 and QCR7 and RIP1 and CYC7 and QCR6 and QCR9 and QCR10 and QCR8 and CYT1 and QCR2.
- 1.9425e-06 prot_P00044 [cytoplasm] + pmet_r_0439 [mitochondrion] + 1.9425e-06 prot_P00127 [cytoplasm] + 1.9425e-06 prot_P00128 [cytoplasm] + 1.9425e-06 prot_P07143 [cytoplasm] + 1.9425e-06 prot_P07256 [cytoplasm] + 1.9425e-06 prot_P07257 [cytoplasm] + 1.9425e-06 prot_P08067 [cytoplasm] + 1.9425e-06 prot_P08525 [cytoplasm] + 1.9425e-06 prot_P22289 [cytoplasm] + 1.9425e-06 prot_P37299 [cytoplasm] + 1.9425e-06 prot_Q9ZZW7 [cytoplasm] → 2 ferrocytochrome c [mitochondrion] + 2.532 H+ [cytoplasm] + ubiquinone-6 [mitochondrion]. ubiquinol:ferricytochrome c reductase (No4), encoded by BI3 and COR1 and QCR7 and RIP1 and CYC1 and QCR6 and QCR9 and QCR10 and QCR8 and CYT1 and QCR2.
- 2.3148e-05 prot_P00045 [cytoplasm] + pmet_r_0438 [mitochondrion] + 2.3148e-05 prot_P00401 [cytoplasm] + 2.3148e-05 prot_P00410 [cytoplasm] + 2.3148e-05 prot_P00420 [cytoplasm] + 2.3148e-05 prot_P00425 [cytoplasm] + 2.3148e-05 prot_P00427 [cytoplasm] + 2.3148e-05 prot_P04037 [cytoplasm] + 2.3148e-05 prot_P04039 [cytoplasm] + 2.3148e-05 prot_P07255 [cytoplasm] + 2.3148e-05 prot_P10174 [cytoplasm] + 2.3148e-05 prot_P32799 [cytoplasm] + 2.3148e-05 prot_P40395 [cytoplasm] → ferricytochrome c [mitochondrion] + 0.633 H+ [cytoplasm] + 0.5 H2O [mitochondrion]. ferrocytochrome-c:oxygen oxidoreductase (No2), encoded by COX1 and COX2 and COX3 and COX9 and CYC7 and COX4 and COX13 and COX6 and COX5B and RIC1 and COX8 and COX7.
- 2.3148e-05 prot_P00045 [cytoplasm] + pmet_r_0438 [mitochondrion] + 2.3148e-05 prot_P00401 [cytoplasm] + 2.3148e-05 prot_P00410 [cytoplasm] + 2.3148e-05 prot_P00420 [cytoplasm] + 2.3148e-05 prot_P00427 [cytoplasm] + 2.3148e-05 prot_P04037 [cytoplasm] + 2.3148e-05 prot_P04039 [cytoplasm] + 2.3148e-05 prot_P07255 [cytoplasm] + 2.3148e-05 prot_P10174 [cytoplasm] + 2.3148e-05 prot_P32799 [cytoplasm] + 2.3148e-05 prot_Q01519 [cytoplasm] + 2.3148e-05 prot_P00424 [cytoplasm] → ferricytochrome c [mitochondrion] + 0.633 H+ [cytoplasm] + 0.5 H2O [mitochondrion]. ferrocytochrome-c:oxygen oxidoreductase (No3), encoded by COX1 and COX2 and COX3 and COX9 and CYC7 and COX4 and COX13 and COX6 and COX5A and COX12 and COX8 and COX7.
- 2.3148e-05 prot_P00045 [cytoplasm] + pmet_r_0438 [mitochondrion] + 2.3148e-05 prot_P00401 [cytoplasm] + 2.3148e-05 prot_P00410 [cytoplasm] + 2.3148e-05 prot_P00420 [cytoplasm] + 2.3148e-05 prot_P00427 [cytoplasm] + 2.3148e-05 prot_P04037 [cytoplasm] + 2.3148e-05 prot_P04039 [cytoplasm] + 2.3148e-05 prot_P07255 [cytoplasm] + 2.3148e-05 prot_P10174 [cytoplasm] + 2.3148e-05 prot_P32799 [cytoplasm] + 2.3148e-05 prot_P40395 [cytoplasm] + 2.3148e-05 prot_P00424 [cytoplasm] → ferricytochrome c [mitochondrion] + 0.633 H+ [cytoplasm] + 0.5 H2O [mitochondrion]. ferrocytochrome-c:oxygen oxidoreductase (No4), encoded by COX1 and COX2 and COX3 and COX9 and CYC7 and COX4 and COX13 and COX6 and COX5A and RIC1 and COX8 and COX7.
- pmet_r_0438 [mitochondrion] + 2.3148e-05 prot_P00401 [cytoplasm] + 2.3148e-05 prot_P00410 [cytoplasm] + 2.3148e-05 prot_P00420 [cytoplasm] + 2.3148e-05 prot_P07255 [cytoplasm] + 2.3148e-05 prot_P19516 [cytoplasm] + 2.3148e-05 prot_P37263 [cytoplasm] + 2.3148e-05 prot_P38824 [cytoplasm] + 2.3148e-05 prot_P53239 [cytoplasm] + 2.3148e-05 prot_Q04935 [cytoplasm] + 2.3148e-05 prot_Q3E731 [cytoplasm] → ferricytochrome c [mitochondrion] + 0.633 H+ [cytoplasm] + 0.5 H2O [mitochondrion]. ferrocytochrome-c:oxygen oxidoreductase (No5), encoded by COX1 and COX2 and COX3 and COX9 and COX23 and COX20 and COX18 and YCR087C-A and COX11 and COX19.
- pmet_r_0438 [mitochondrion] + 2.3148e-05 prot_P00401 [cytoplasm] + 2.3148e-05 prot_P00410 [cytoplasm] + 2.3148e-05 prot_P00420 [cytoplasm] + 2.3148e-05 prot_P07255 [cytoplasm] + 2.3148e-05 prot_P19516 [cytoplasm] + 2.3148e-05 prot_P38824 [cytoplasm] + 2.3148e-05 prot_P53239 [cytoplasm] + 2.3148e-05 prot_Q04935 [cytoplasm] + 2.3148e-05 prot_Q3E731 [cytoplasm] + 2.3148e-05 prot_P47081 [cytoplasm] → ferricytochrome c [mitochondrion] + 0.633 H+ [cytoplasm] + 0.5 H2O [mitochondrion]. ferrocytochrome-c:oxygen oxidoreductase (No6), encoded by COX1 and COX2 and COX3 and COX9 and COX23 and COX20 and COX18 and COX16 and COX11 and COX19.
- 2.3148e-05 prot_P00044 [cytoplasm] + pmet_r_0438 [mitochondrion] + 2.3148e-05 prot_P00401 [cytoplasm] + 2.3148e-05 prot_P00410 [cytoplasm] + 2.3148e-05 prot_P00420 [cytoplasm] + 2.3148e-05 prot_P00425 [cytoplasm] + 2.3148e-05 prot_P00427 [cytoplasm] + 2.3148e-05 prot_P04037 [cytoplasm] + 2.3148e-05 prot_P04039 [cytoplasm] + 2.3148e-05 prot_P07255 [cytoplasm] + 2.3148e-05 prot_P10174 [cytoplasm] + 2.3148e-05 prot_P32799 [cytoplasm] + 2.3148e-05 prot_Q01519 [cytoplasm] → ferricytochrome c [mitochondrion] + 0.633 H+ [cytoplasm] + 0.5 H2O [mitochondrion]. ferrocytochrome-c:oxygen oxidoreductase (No7), encoded by COX1 and COX2 and COX3 and COX9 and CYC1 and COX4 and COX13 and COX6 and COX5B and COX12 and COX8 and COX7.
- 2.3148e-05 prot_P00044 [cytoplasm] + pmet_r_0438 [mitochondrion] + 2.3148e-05 prot_P00401 [cytoplasm] + 2.3148e-05 prot_P00410 [cytoplasm] + 2.3148e-05 prot_P00420 [cytoplasm] + 2.3148e-05 prot_P00425 [cytoplasm] + 2.3148e-05 prot_P00427 [cytoplasm] + 2.3148e-05 prot_P04037 [cytoplasm] + 2.3148e-05 prot_P04039 [cytoplasm] + 2.3148e-05 prot_P07255 [cytoplasm] + 2.3148e-05 prot_P10174 [cytoplasm] + 2.3148e-05 prot_P32799 [cytoplasm] + 2.3148e-05 prot_P40395 [cytoplasm] → ferricytochrome c [mitochondrion] + 0.633 H+ [cytoplasm] + 0.5 H2O [mitochondrion]. ferrocytochrome-c:oxygen oxidoreductase (No8), encoded by COX1 and COX2 and COX3 and COX9 and CYC1 and COX4 and COX13 and COX6 and COX5B and RIC1 and COX8 and COX7.
- 2.3148e-05 prot_P00044 [cytoplasm] + pmet_r_0438 [mitochondrion] + 2.3148e-05 prot_P00401 [cytoplasm] + 2.3148e-05 prot_P00410 [cytoplasm] + 2.3148e-05 prot_P00420 [cytoplasm] + 2.3148e-05 prot_P00427 [cytoplasm] + 2.3148e-05 prot_P04037 [cytoplasm] + 2.3148e-05 prot_P04039 [cytoplasm] + 2.3148e-05 prot_P07255 [cytoplasm] + 2.3148e-05 prot_P10174 [cytoplasm] + 2.3148e-05 prot_P32799 [cytoplasm] + 2.3148e-05 prot_Q01519 [cytoplasm] + 2.3148e-05 prot_P00424 [cytoplasm] → ferricytochrome c [mitochondrion] + 0.633 H+ [cytoplasm] + 0.5 H2O [mitochondrion]. ferrocytochrome-c:oxygen oxidoreductase (No9), encoded by COX1 and COX2 and COX3 and COX9 and CYC1 and COX4 and COX13 and COX6 and COX5A and COX12 and COX8 and COX7.
- 2.3148e-05 prot_P00044 [cytoplasm] + pmet_r_0438 [mitochondrion] + 2.3148e-05 prot_P00401 [cytoplasm] + 2.3148e-05 prot_P00410 [cytoplasm] + 2.3148e-05 prot_P00420 [cytoplasm] + 2.3148e-05 prot_P00427 [cytoplasm] + 2.3148e-05 prot_P04037 [cytoplasm] + 2.3148e-05 prot_P04039 [cytoplasm] + 2.3148e-05 prot_P07255 [cytoplasm] + 2.3148e-05 prot_P10174 [cytoplasm] + 2.3148e-05 prot_P32799 [cytoplasm] + 2.3148e-05 prot_P40395 [cytoplasm] + 2.3148e-05 prot_P00424 [cytoplasm] → ferricytochrome c [mitochondrion] + 0.633 H+ [cytoplasm] + 0.5 H2O [mitochondrion]. ferrocytochrome-c:oxygen oxidoreductase (No10), encoded by COX1 and COX2 and COX3 and COX9 and CYC1 and COX4 and COX13 and COX6 and COX5A and RIC1 and COX8 and COX7.
- succinate + ubiquinone-6 → pmet_r_1021 in the mitochondrion. succinate dehydrogenase (ubiquinone-6) (arm), encoded by (SDH4 and SDH9 and SDH3 and SDH2) or (SDH4 and SDH9 and SHH3 and SDH2) or (SDH4 and SDH1 and SDH3 and SDH2) or (SDH4 and SDH1 and SHH3 and SDH2) or (SHH4 and SDH9 and SDH3 and SDH2) or (SHH4 and SDH9 and SHH3 and SDH2) or (SHH4 and SDH1 and SDH3 and SDH2) or (SHH4 and SDH1 and SHH3 and SDH2).
- pmet_r_1021 [mitochondrion] + 1.6633e-06 prot_P21801 [cytoplasm] + 1.6633e-06 prot_P33421 [cytoplasm] + 1.6633e-06 prot_P37298 [cytoplasm] + 1.6633e-06 prot_P47052 [cytoplasm] → fumarate [mitochondrion] + ubiquinol-6 [mitochondrion]. succinate dehydrogenase (ubiquinone-6) (No1), encoded by SDH4 and SDH9 and SDH3 and SDH2.
- fumarate + ubiquinol-6 → pmet_r_1021_REV in the mitochondrion. succinate dehydrogenase (ubiquinone-6) (reversible) (arm), encoded by (SDH4 and SDH9 and SDH3 and SDH2) or (SDH4 and SDH9 and SHH3 and SDH2) or (SDH4 and SDH1 and SDH3 and SDH2) or (SDH4 and SDH1 and SHH3 and SDH2) or (SHH4 and SDH9 and SDH3 and SDH2) or (SHH4 and SDH9 and SHH3 and SDH2) or (SHH4 and SDH1 and SDH3 and SDH2) or (SHH4 and SDH1 and SHH3 and SDH2).
- 4.6296e-06 prot_P21801 [cytoplasm] + 4.6296e-06 prot_P33421 [cytoplasm] + 4.6296e-06 prot_P37298 [cytoplasm] + 4.6296e-06 prot_P47052 [cytoplasm] + pmet_r_1021_REV [mitochondrion] → succinate [mitochondrion] + ubiquinone-6 [mitochondrion]. succinate dehydrogenase (ubiquinone-6) (reversible) (No1), encoded by SDH4 and SDH9 and SDH3 and SDH2.
- 4.6296e-06 prot_P21801 [cytoplasm] + 4.6296e-06 prot_P37298 [cytoplasm] + 4.6296e-06 prot_P47052 [cytoplasm] + 4.6296e-06 prot_Q04487 [cytoplasm] + pmet_r_1021_REV [mitochondrion] → succinate [mitochondrion] + ubiquinone-6 [mitochondrion]. succinate dehydrogenase (ubiquinone-6) (reversible) (No2), encoded by SDH4 and SDH9 and SHH3 and SDH2.
- 4.6296e-06 prot_P21801 [cytoplasm] + 4.6296e-06 prot_P33421 [cytoplasm] + 4.6296e-06 prot_P37298 [cytoplasm] + 4.6296e-06 prot_Q00711 [cytoplasm] + pmet_r_1021_REV [mitochondrion] → succinate [mitochondrion] + ubiquinone-6 [mitochondrion]. succinate dehydrogenase (ubiquinone-6) (reversible) (No3), encoded by SDH4 and SDH1 and SDH3 and SDH2.
- 4.6296e-06 prot_P21801 [cytoplasm] + 4.6296e-06 prot_P37298 [cytoplasm] + 4.6296e-06 prot_Q04487 [cytoplasm] + 4.6296e-06 prot_Q00711 [cytoplasm] + pmet_r_1021_REV [mitochondrion] → succinate [mitochondrion] + ubiquinone-6 [mitochondrion]. succinate dehydrogenase (ubiquinone-6) (reversible) (No4), encoded by SDH4 and SDH1 and SHH3 and SDH2.
- 4.6296e-06 prot_P21801 [cytoplasm] + 4.6296e-06 prot_P33421 [cytoplasm] + 4.6296e-06 prot_P47052 [cytoplasm] + 4.6296e-06 prot_Q06236 [cytoplasm] + pmet_r_1021_REV [mitochondrion] → succinate [mitochondrion] + ubiquinone-6 [mitochondrion]. succinate dehydrogenase (ubiquinone-6) (reversible) (No5), encoded by SHH4 and SDH9 and SDH3 and SDH2.
- 4.6296e-06 prot_P21801 [cytoplasm] + 4.6296e-06 prot_P47052 [cytoplasm] + 4.6296e-06 prot_Q04487 [cytoplasm] + 4.6296e-06 prot_Q06236 [cytoplasm] + pmet_r_1021_REV [mitochondrion] → succinate [mitochondrion] + ubiquinone-6 [mitochondrion]. succinate dehydrogenase (ubiquinone-6) (reversible) (No6), encoded by SHH4 and SDH9 and SHH3 and SDH2.
- 4.6296e-06 prot_P21801 [cytoplasm] + 4.6296e-06 prot_P33421 [cytoplasm] + 4.6296e-06 prot_Q00711 [cytoplasm] + 4.6296e-06 prot_Q06236 [cytoplasm] + pmet_r_1021_REV [mitochondrion] → succinate [mitochondrion] + ubiquinone-6 [mitochondrion]. succinate dehydrogenase (ubiquinone-6) (reversible) (No7), encoded by SHH4 and SDH1 and SDH3 and SDH2.
- 4.6296e-06 prot_P21801 [cytoplasm] + 4.6296e-06 prot_Q04487 [cytoplasm] + 4.6296e-06 prot_Q00711 [cytoplasm] + 4.6296e-06 prot_Q06236 [cytoplasm] + pmet_r_1021_REV [mitochondrion] → succinate [mitochondrion] + ubiquinone-6 [mitochondrion]. succinate dehydrogenase (ubiquinone-6) (reversible) (No8), encoded by SHH4 and SDH1 and SHH3 and SDH2.
- pmet_r_1021 [mitochondrion] + 1.6633e-06 prot_P21801 [cytoplasm] + 1.6633e-06 prot_P37298 [cytoplasm] + 1.6633e-06 prot_P47052 [cytoplasm] + 1.6633e-06 prot_Q04487 [cytoplasm] → fumarate [mitochondrion] + ubiquinol-6 [mitochondrion]. succinate dehydrogenase (ubiquinone-6) (No2), encoded by SDH4 and SDH9 and SHH3 and SDH2.
- pmet_r_1021 [mitochondrion] + 1.6633e-06 prot_P21801 [cytoplasm] + 1.6633e-06 prot_P33421 [cytoplasm] + 1.6633e-06 prot_P37298 [cytoplasm] + 1.6633e-06 prot_Q00711 [cytoplasm] → fumarate [mitochondrion] + ubiquinol-6 [mitochondrion]. succinate dehydrogenase (ubiquinone-6) (No3), encoded by SDH4 and SDH1 and SDH3 and SDH2.
- pmet_r_1021 [mitochondrion] + 1.6633e-06 prot_P21801 [cytoplasm] + 1.6633e-06 prot_P37298 [cytoplasm] + 1.6633e-06 prot_Q04487 [cytoplasm] + 1.6633e-06 prot_Q00711 [cytoplasm] → fumarate [mitochondrion] + ubiquinol-6 [mitochondrion]. succinate dehydrogenase (ubiquinone-6) (No4), encoded by SDH4 and SDH1 and SHH3 and SDH2.
- pmet_r_1021 [mitochondrion] + 1.6633e-06 prot_P21801 [cytoplasm] + 1.6633e-06 prot_P33421 [cytoplasm] + 1.6633e-06 prot_P47052 [cytoplasm] + 1.6633e-06 prot_Q06236 [cytoplasm] → fumarate [mitochondrion] + ubiquinol-6 [mitochondrion]. succinate dehydrogenase (ubiquinone-6) (No5), encoded by SHH4 and SDH9 and SDH3 and SDH2.
- pmet_r_1021 [mitochondrion] + 1.6633e-06 prot_P21801 [cytoplasm] + 1.6633e-06 prot_P47052 [cytoplasm] + 1.6633e-06 prot_Q04487 [cytoplasm] + 1.6633e-06 prot_Q06236 [cytoplasm] → fumarate [mitochondrion] + ubiquinol-6 [mitochondrion]. succinate dehydrogenase (ubiquinone-6) (No6), encoded by SHH4 and SDH9 and SHH3 and SDH2.
- pmet_r_1021 [mitochondrion] + 1.6633e-06 prot_P21801 [cytoplasm] + 1.6633e-06 prot_P33421 [cytoplasm] + 1.6633e-06 prot_Q00711 [cytoplasm] + 1.6633e-06 prot_Q06236 [cytoplasm] → fumarate [mitochondrion] + ubiquinol-6 [mitochondrion]. succinate dehydrogenase (ubiquinone-6) (No7), encoded by SHH4 and SDH1 and SDH3 and SDH2.
- pmet_r_1021 [mitochondrion] + 1.6633e-06 prot_P21801 [cytoplasm] + 1.6633e-06 prot_Q04487 [cytoplasm] + 1.6633e-06 prot_Q00711 [cytoplasm] + 1.6633e-06 prot_Q06236 [cytoplasm] → fumarate [mitochondrion] + ubiquinol-6 [mitochondrion]. succinate dehydrogenase (ubiquinone-6) (No8), encoded by SHH4 and SDH1 and SHH3 and SDH2.